L-leucine biosynthesis in Cognatilysobacter lacus

Class: Amino-acid biosynthesis. Proteins placed by automatic annotation (unreviewed entries).

Sub-pathway: L-leucine from 3-methyl-2-oxobutanoate
Step 4 of 4: branched-chain-amino-acid transaminase (EC 2.6.1.42). Genes: ilvE (FW784_06565, A0A5D8Z629)
  L-valine + 2-oxoglutarate = 3-methyl-2-oxobutanoate + L-glutamate [RHEA:24813]
  L-isoleucine + 2-oxoglutarate = (S)-3-methyl-2-oxopentanoate + L-glutamate [RHEA:24801]
  L-leucine + 2-oxoglutarate = 4-methyl-2-oxopentanoate + L-glutamate [RHEA:18321]
